DNA replication in Ploceus nigricollis

Class: Genetic information processing. Proteins placed by automatic annotation (unreviewed entries).

Member: ribonucleoside-diphosphate reductase (EC 1.17.4.1). Genes: Rrm1 (PLONIG_R10249, A0A7L0Z0B8)
  a 2'-deoxyribonucleoside 5'-diphosphate + [thioredoxin]-disulfide + H2O = a ribonucleoside 5'-diphosphate + [thioredoxin]-dithiol [RHEA:23252]
